Xanthinuria Type II (SMP0120578, PW121834)

Organism: Mus musculus
Category: Metabolite Pathway / Disease

Summary
Xanthinuria Type II is a rare inborn error of metabolism (IEM) and autosomal recessive disorder and caused by a defective xanthine dehydrogenase. Xanthine dehydrogenase catalyzes the conversion of hypoxanthine into xanthine and conversion of xanthine into uric acid. This disorder is characterized by a large accumulation of xanthine and hypoxanthine; as well as dissipation of uric acid. Symptoms of the disorder include blood in the urine, recurrent urinary tract infections and abdominal pain. It is estimated that xanthinuria types I and II affects 1 in 69,000 individuals.

Proteins
Trifunctional purine biosynthetic protein adenosine-3 (Gart, Q64737); Rod cGMP-specific 3',5'-cyclic phosphodiesterase subunit alpha (Pde6a, P27664); Thioredoxin, mitochondrial (Txn2, P97493); Adenylosuccinate synthetase isozyme 1 (Adss1, P28650); Peroxisome assembly factor 2 (Pex6, Q99LC9); Adenylosuccinate lyase (Adsl, P54822); Bifunctional purine biosynthesis protein PURH (Atic, Q9CWJ9); Phosphoribosylformylglycinamidine synthase (Pfas, Q5SUR0); Multifunctional protein ADE2 (Paics, Q9DCL9); Ribonucleoside-diphosphate reductase subunit M2 B (Rrm2b, Q6PEE3); Ribonucleoside-diphosphate reductase large subunit (Rrm1, P07742); Phosphoribosyl pyrophosphate synthase-associated protein 1 (Prpsap1, Q9D0M1); Thioredoxin domain-containing protein 3 (Nme8, Q715T0); Amidophosphoribosyltransferase (Ppat, Q8CIH9); GMP synthase [glutamine-hydrolyzing] (Gmps, Q3THK7); cAMP-specific 3',5'-cyclic phosphodiesterase 4D (Pde4d, Q01063); Xanthine dehydrogenase/oxidase (Xdh, Q00519)

Metabolites
10-Formyltetrahydrofolate; 2'-Deoxyguanosine 5'-monophosphate; 5'-Phosphoribosyl-N-formylglycinamide; 5-Aminoimidazole ribonucleotide; 5-Aminoimidazole-4-carboxamide; 5-Phosphoribosylamine; 5-amino-1-(5-phospho-D-ribosyl)imidazole-4-carboxylate; AICAR; Adenine; Adenosine; Adenosine diphosphate; Adenosine diphosphate ribose; Adenosine monophosphate; Adenosine triphosphate; Adenylsuccinic acid; Ammonia; Carbon dioxide; D-Ribose 5-phosphate; Deoxyadenosine; Deoxyadenosine monophosphate; Deoxyadenosine triphosphate; Deoxyguanosine; Deoxyinosine; Deoxyribose 1-phosphate; Diguanosine tetraphosphate; Fumaric acid; Glycine; Glycineamideribotide; Guanine; Guanosine; Guanosine 2',3'-cyclic phosphate; Guanosine diphosphate; Guanosine monophosphate; Guanosine triphosphate; Hydrogen peroxide; Hypoxanthine; IDP; Inosine; Inosine triphosphate; Inosinic acid; L-Aspartic acid; L-Glutamic acid; L-Glutamine; NAD; NADH; NADP; NADPH; Oxygen; Phosphate; Phosphoribosyl formamidocarboxamide; Phosphoribosyl pyrophosphate; Phosphoribosylformylglycineamidine; Phosphoric acid; Pyrophosphate; Ribose 1-phosphate; SAICAR; Tetrahydrofolic acid; Uric acid; Water; Xanthine; Xanthosine; Xanthylic acid; cAMP; dADP; dGDP; dGTP

Reactions
1. Adenosine triphosphate + Guanosine diphosphate <=> Adenosine diphosphate + Guanosine triphosphate; catalyst: Thioredoxin domain-containing protein 3 (Nme8); EC 2.7.4.6; in Cytoplasm
2. Guanosine triphosphate + Water => Guanosine diphosphate + Phosphate; EC 3.6.1.5; in Cell Membrane
3. Adenosine monophosphate + Adenosine triphosphate => 2 Adenosine diphosphate; in Cytoplasm
4. Water + Guanosine diphosphate => Phosphate + Guanosine monophosphate; in Endoplasmic Reticulum Membrane
5. Guanosine monophosphate + Adenosine triphosphate <=> Adenosine diphosphate + Guanosine diphosphate; EC 2.7.4.8; in Cytoplasm
6. Guanosine monophosphate + Pyrophosphate <=> Phosphoribosyl pyrophosphate + Guanine; catalyst: Hypoxanthine-guanine phosphoribosyltransferase, Adenine phosphoribosyltransferase; EC 2.4.2.7; in Cytoplasm
7. Water + Guanine => Ammonia + Xanthine; catalyst: Guanine deaminase; EC 3.5.4.3; in Cytoplasm
8. Xanthine + Water + NAD => NADH + Uric acid; catalyst: Xanthine dehydrogenase/oxidase (Xdh); in Peroxisome
9. Guanosine monophosphate + Water => Guanosine + Phosphoric acid; catalyst: Cytosolic purine 5'-nucleotidase; EC 3.1.3.5; in Cytoplasm
10. Guanosine + Phosphate <=> Ribose 1-phosphate + Guanine; catalyst: Purine nucleoside phosphorylase; EC 2.4.2.1; in Cytoplasm
11. Water + Diguanosine tetraphosphate => Guanosine monophosphate + Guanosine triphosphate; EC 3.6.1.17; in Cytoplasm
12. Adenosine triphosphate => cAMP + Pyrophosphate; in Cytoplasm
13. Water + cAMP => Adenosine monophosphate; catalyst: cAMP-specific 3',5'-cyclic phosphodiesterase 4D (Pde4d); EC 3.1.4.53; in Cytoplasm
14. Water + Adenosine => Inosine + Ammonia; EC 3.5.4.4; in Cytoplasm
15. Inosine + Phosphate <=> Ribose 1-phosphate + Hypoxanthine; catalyst: Purine nucleoside phosphorylase; EC 2.4.2.1; in Cytoplasm
16. Hypoxanthine + Oxygen + Water => Xanthine + Hydrogen peroxide; catalyst: Xanthine dehydrogenase/oxidase (Xdh); in Peroxisome
17. Adenosine + Phosphate <=> Ribose 1-phosphate + Adenine; catalyst: Purine nucleoside phosphorylase; EC 2.4.2.1; in Cytoplasm
18. Adenosine monophosphate + Water <=> Inosinic acid + Ammonia; catalyst: AMP deaminase 1; EC 3.5.4.6; in Cytoplasm
19. L-Aspartic acid + Inosinic acid + Guanosine triphosphate <=> Adenylsuccinic acid + Phosphate + Guanosine diphosphate; catalyst: Adenylosuccinate synthetase isozyme 2 (Adss1); EC 6.3.4.4; in Cytoplasm
20. Adenylsuccinic acid <=> Fumaric acid + Adenosine monophosphate; catalyst: Adenylosuccinate lyase (Adsl); EC 4.3.2.2; in Cytoplasm
21. Inosinic acid + Water <=> Phosphoribosyl formamidocarboxamide; catalyst: Bifunctional purine biosynthesis protein PURH (Atic); in Cytoplasm
22. Inosinic acid + Ammonia + NADP <=> Guanosine monophosphate + NADPH; catalyst: GMP reductase 1; EC 1.7.1.7; in Cytoplasm
23. Inosinic acid + Water + NAD => NADH + Xanthylic acid; catalyst: Inosine-5'-monophosphate dehydrogenase 1; EC 1.1.1.205; in Cytoplasm
24. Water + Xanthylic acid => Xanthosine + Phosphate; catalyst: Cytosolic purine 5'-nucleotidase; EC 3.1.3.5; in Cytoplasm
25. Xanthosine + Phosphate <=> Ribose 1-phosphate + Xanthine; catalyst: Purine nucleoside phosphorylase; EC 2.4.2.1; in Cytoplasm
26. Adenosine triphosphate + Ammonia + Xanthylic acid => Adenosine monophosphate + Guanosine monophosphate + Pyrophosphate; catalyst: GMP synthase [glutamine-hydrolyzing] (Gmps); EC 6.3.5.2; in Cytoplasm
27. Xanthylic acid + Pyrophosphate <=> Phosphoribosyl pyrophosphate + Xanthine; catalyst: Hypoxanthine-guanine phosphoribosyltransferase; EC 2.4.2.8; in Cytoplasm
28. Inosinic acid + Water => Inosine + Phosphate; catalyst: Cytosolic purine 5'-nucleotidase; EC 3.1.3.5; in Cytoplasm
29. Inosinic acid + Pyrophosphate <=> Hypoxanthine + Phosphoribosyl pyrophosphate; catalyst: Hypoxanthine-guanine phosphoribosyltransferase; EC 2.4.2.8; in Cytoplasm
30. Adenosine monophosphate + Pyrophosphate <=> Phosphoribosyl pyrophosphate + Adenine; catalyst: Adenine phosphoribosyltransferase; EC 2.4.2.7; in Cytoplasm
31. Water + Adenosine diphosphate <=> Adenosine monophosphate + Phosphoric acid; in Endoplasmic Reticulum Membrane
32. Adenosine triphosphate + Water => Adenosine diphosphate + Phosphoric acid; catalyst: Peroxisome assembly factor 2 (Pex6); EC 3.6.1.3; in Peroxisome
33. Deoxyadenosine monophosphate + Water <=> Deoxyadenosine + Phosphoric acid; catalyst: Cytosolic purine 5'-nucleotidase; EC 3.1.3.5; in Cytoplasm
34. Deoxyadenosine + Phosphate <=> Deoxyribose 1-phosphate + Adenine; catalyst: Purine nucleoside phosphorylase; EC 2.4.2.1; in Cytoplasm
35. Deoxyadenosine + Water <=> Deoxyinosine + Ammonia; EC 3.5.4.4; in Cytoplasm
36. Deoxyinosine + Phosphate <=> Deoxyribose 1-phosphate + Hypoxanthine; catalyst: Purine nucleoside phosphorylase; EC 2.4.2.1; in Cytoplasm
37. Deoxyadenosine monophosphate + Adenosine triphosphate <=> Adenosine diphosphate + dADP; in Cytoplasm
38. dADP + Thioredoxin, mitochondrial (Txn2) + Water <=> Adenosine diphosphate + Thioredoxin, mitochondrial (Txn2); catalyst: Ribonucleoside-diphosphate reductase 1 (Rrm2b, Rrm1); EC 1.17.4.1; in Cytosol
39. dADP + Phosphate => Deoxyadenosine triphosphate + Water; in Endoplasmic Reticulum
40. Adenosine triphosphate + dADP <=> Deoxyadenosine triphosphate + Adenosine diphosphate; catalyst: Thioredoxin domain-containing protein 3 (Nme8); EC 2.7.4.6; in Cytoplasm
41. Guanosine triphosphate => Guanosine 2',3'-cyclic phosphate + Pyrophosphate; catalyst: Guanylate cyclase; EC 4.6.1.2; in Cytoplasm
42. Water + Guanosine 2',3'-cyclic phosphate => Guanosine monophosphate; catalyst: cAMP and cAMP-inhibited cGMP 3',5'-cyclic phosphodiesterase 10A (Pde6a); in Cytoplasm
43. Glycine + 5-Phosphoribosylamine + Adenosine triphosphate => Adenosine diphosphate + Phosphate + Glycineamideribotide; catalyst: Trifunctional purine biosynthetic protein adenosine-3 (Gart); in Cytoplasm
44. 10-Formyltetrahydrofolate + Glycineamideribotide => 5'-Phosphoribosyl-N-formylglycinamide + Tetrahydrofolic acid; catalyst: Trifunctional purine biosynthetic protein adenosine-3 (Gart); in Cytoplasm
45. Adenosine diphosphate ribose + Water => Adenosine monophosphate + D-Ribose 5-phosphate; catalyst: ADP-sugar pyrophosphatase; in Cytoplasm
46. Adenosine triphosphate + D-Ribose 5-phosphate <=> Adenosine monophosphate + Phosphoribosyl pyrophosphate; catalyst: Ribose-phosphate pyrophosphokinase 3 (Prpsap1); EC 2.7.6.1; in Cytoplasm
47. L-Aspartic acid + 5-amino-1-(5-phospho-D-ribosyl)imidazole-4-carboxylate + Adenosine triphosphate <=> SAICAR + Adenosine diphosphate + Phosphoric acid; catalyst: Multifunctional protein ADE2 (Paics); in Cytoplasm
48. SAICAR <=> Fumaric acid + AICAR; catalyst: Adenylosuccinate lyase (Adsl); EC 4.3.2.2; in Cytoplasm
49. AICAR + Pyrophosphate <=> 5-Aminoimidazole-4-carboxamide + Phosphoribosyl pyrophosphate; catalyst: Adenine phosphoribosyltransferase; EC 2.4.2.7; in Cytoplasm
50. AICAR + 10-Formyltetrahydrofolate <=> Tetrahydrofolic acid + Phosphoribosyl formamidocarboxamide; catalyst: Bifunctional purine biosynthesis protein PURH (Atic); in Cytoplasm
51. 5-amino-1-(5-phospho-D-ribosyl)imidazole-4-carboxylate <=> 5-Aminoimidazole ribonucleotide + Carbon dioxide; catalyst: Multifunctional protein ADE2 (Paics); in Cytoplasm
52. Water + Guanosine triphosphate => Guanosine monophosphate + Pyrophosphate; catalyst: Inosine triphosphate pyrophosphatase; EC 3.6.1.19; in Cytoplasm
53. Water + Adenosine triphosphate + 5'-Phosphoribosyl-N-formylglycinamide + L-Glutamine => L-Glutamic acid + Adenosine diphosphate + Phosphoric acid + Phosphoribosylformylglycineamidine; catalyst: Phosphoribosylformylglycinamidine synthase (Pfas); EC 6.3.5.3; in Cytoplasm
54. Adenosine triphosphate + Phosphoribosylformylglycineamidine => Phosphate + Adenosine diphosphate + 5-Aminoimidazole ribonucleotide; catalyst: Trifunctional purine biosynthetic protein adenosine-3 (Gart); in Cytosol
55. 5-Phosphoribosylamine + L-Glutamic acid + Pyrophosphate <=> Water + Phosphoribosyl pyrophosphate + L-Glutamine; catalyst: Amidophosphoribosyltransferase (Ppat); EC 2.4.2.14; in Cytoplasm
56. dGDP + Thioredoxin, mitochondrial (Txn2) + Water <=> Guanosine diphosphate + Thioredoxin, mitochondrial (Txn2); catalyst: Ribonucleoside-diphosphate reductase 1 (Rrm2b, Rrm1); EC 1.17.4.1; in Cytosol
57. Adenosine triphosphate + dGDP => dGTP + Adenosine diphosphate; catalyst: Thioredoxin domain-containing protein 3 (Nme8); EC 2.7.4.6; in Cytoplasm
58. Adenosine triphosphate + Deoxyguanosine <=> Adenosine diphosphate + 2'-Deoxyguanosine 5'-monophosphate; catalyst: Deoxyguanosine kinase; EC 2.7.1.113; in Mitochondrion
59. 2'-Deoxyguanosine 5'-monophosphate + Adenosine triphosphate <=> Adenosine diphosphate + dGDP; EC 2.7.4.8; in Cytoplasm
60. 2'-Deoxyguanosine 5'-monophosphate + Water <=> Deoxyguanosine + Phosphate; catalyst: Cytosolic purine 5'-nucleotidase; EC 3.1.3.5; in Cytoplasm
61. Deoxyguanosine + Phosphate <=> Deoxyribose 1-phosphate + Guanine; catalyst: Purine nucleoside phosphorylase; EC 2.4.2.1; in Cytoplasm
62. Water + Inosine triphosphate => Inosinic acid + Pyrophosphate; catalyst: Inosine triphosphate pyrophosphatase; EC 3.6.1.19; in Cytoplasm
63. IDP + Adenosine triphosphate <=> Inosine triphosphate + Adenosine diphosphate; catalyst: Thioredoxin domain-containing protein 3 (Nme8); EC 2.7.4.6; in Cytoplasm
64. Water + Inosine triphosphate => IDP + Phosphate; EC 3.6.1.5; in Cytoplasm
65. IDP + Water => Inosinic acid + Phosphate; EC 3.6.1.5; in Cytoplasm

Linked pathways
Pentose Phosphate Pathway (SMP0000031) via Phosphoribosyl pyrophosphate

References
PMID 9590104, PMID 16141072, PMID 15489334, PMID 21183079, PMID 10453732, PMID 9457681, PMID 10369669, PMID 10506756, PMID 15122917, PMID 19468303